L-methionine biosynthesis via salvage pathway in Xiphophorus couchianus

Class: Amino-acid biosynthesis. Proteins placed by automatic annotation (unreviewed entries).

Sub-pathway: S-methyl-5-thio-alpha-D-ribose 1-phosphate from S-methyl-5'-thioadenosine (phosphorylase route)
Step 1 of 1: S-methyl-5'-thioadenosine phosphorylase (EC 2.4.2.28). Genes: MTAP (A0A3B5LZX4)
  S-methyl-5'-thioadenosine + phosphate = 5-(methylsulfanyl)-alpha-D-ribose 1-phosphate + adenine [RHEA:11852]

Sub-pathway: L-methionine from S-methyl-5-thio-alpha-D-ribose 1-phosphate
Step 1 of 6: S-methyl-5-thioribose-1-phosphate isomerase (EC 5.3.1.23). Genes: MRI1 (A0A3B5MD58)
  5-(methylsulfanyl)-alpha-D-ribose 1-phosphate = 5-(methylsulfanyl)-D-ribulose 1-phosphate [RHEA:19989]
Step 2 of 6: methylthioribulose 1-phosphate dehydratase (EC 4.2.1.109). Genes: APIP (A0A3B5L1R6)
  5-(methylsulfanyl)-D-ribulose 1-phosphate = 5-methylsulfanyl-2,3-dioxopentyl phosphate + H2O [RHEA:15549]
Step 5 of 6: acireductone dioxygenase (Ni(2+)-requiring) (EC 1.13.11.53); acireductone dioxygenase (Fe(2+)-requiring) (EC 1.13.11.54). Genes: ADI1 (A0A3B5M4K2)
  1,2-dihydroxy-5-(methylsulfanyl)pent-1-en-3-one + O2 = 3-(methylsulfanyl)propanoate + CO + formate + 2 H(+) [RHEA:14161]
  1,2-dihydroxy-5-(methylsulfanyl)pent-1-en-3-one + O2 = 4-methylsulfanyl-2-oxobutanoate + formate + 2 H(+) [RHEA:24504]
